Heme A biosynthesis in Gelidibacter maritimus

Class: Porphyrin-containing compound metabolism. Proteins placed by automatic annotation (unreviewed entries).

Sub-pathway: heme A from heme O
Step 1 of 1: heme a synthase (EC 1.17.99.9). Genes: ctaA (H3Z82_09865, A0A7W2M5E9)
  Fe(II)-heme o + 2 A + H2O = Fe(II)-heme a + 2 AH2 [RHEA:63388]
